A KEGG organism pathway
Organism: Amphiura filiformis (Eukaryotes > Animals > other Deuterostomes > Echinoderms)
The steps and any description are KEGG's general ones. This genome's genes are matched to them by orthology.
Only part of this genome's gene assignments is listed here.

[Reactions]
  Malonyl-[acp] methyl ester => 3-Ketoglutaryl-[acp] methyl ester. Malonyl-[acp] methyl ester + Malonyl-[acyl-carrier protein] <=> 3-Ketoglutaryl-[acp] methyl ester + CO2 + Acyl-carrier protein (R10115, EC 2.3.1.179). Catalysed by 3-oxoacyl-[acyl-carrier-protein] synthase II: 140158953.
  Glutaryl-[acp] methyl ester => 3-Ketopimeloyl-[acp] methyl ester. Glutaryl-[acp] methyl ester + Malonyl-[acyl-carrier protein] <=> 3-Ketopimeloyl-[acp] methyl ester + CO2 + Acyl-carrier protein (R10119, EC 2.3.1.179). Catalysed by 3-oxoacyl-[acyl-carrier-protein] synthase II: 140158953.
  Biotin => Biotinyl-5'-AMP. ATP + Biotin <=> Diphosphate + Biotinyl-5'-AMP (R01074, EC 6.3.4.10, 6.3.4.11, 6.3.4.15, 6.3.4.9). Catalysed by biotin---protein ligase: 140157417.
  Biotinyl-5'-AMP => Holo-[carboxylase]. Biotinyl-5'-AMP + Apo-[carboxylase] <=> AMP + Holo-[carboxylase] (R05145, EC 6.3.4.10, 6.3.4.11, 6.3.4.15, 6.3.4.9). Catalysed by biotin---protein ligase: 140157417.
  Biocytin => L-Lysine + Biotin. Biocytin + H2O <=> Biotin + L-Lysine (R01077, EC 3.5.1.12). Catalysed by biotinidase: 140164749.

This pathway is Biotin metabolism - Amphiura filiformis.
KEGG pathway afil00780
Class: Metabolism > Metabolism of cofactors and vitamins
